FLCN: predicted functional interactions
Reactome functional interaction network. Organism: Homo sapiens.

- FLCN has a predicted functional interaction (classifier score) with MAP1LC3B (0.89), PRKAA2 (0.88).